A KEGG organism pathway
Organism: Desulforamulus ruminis (Prokaryotes > Bacteria > Clostridia > Desulforamulus)
Projected from a reference pathway through KEGG orthologs, so not all of it need apply to this organism.

[Genes]
* Desru_0694: RNA-binding S1 domain-containing protein [K02945]
* Desru_3746: RNA binding S1 domain protein [K02945]
* Desru_1869: ribosomal protein S2 [K02967]
* Desru_0304: ribosomal protein S3 [K02982]
* Desru_0325: ribosomal protein S4 [K02986]
* Desru_0315: ribosomal protein S5 [K02988]
* Desru_3882: ribosomal protein S6 [K02990]
* Desru_0294: ribosomal protein S7 [K02992]
* Desru_0312: ribosomal protein S8 [K02994]
* Desru_0339: ribosomal protein S9 [K02996]
* Desru_0297: ribosomal protein S10 [K02946]
* Desru_0324: 30S ribosomal protein S11 [K02948]
* Desru_0293: ribosomal protein S12 [K02950]
* Desru_0323: 30S ribosomal protein S13 [K02952]
* Desru_0311: ribosomal protein S14 [K02954]
* Desru_1906: ribosomal protein S15 [K02956]
* Desru_1799: ribosomal protein S16 [K02959]
* Desru_0307: 30S ribosomal protein S17 [K02961]
* Desru_3880: ribosomal protein S18 [K02963]
* Desru_0302: ribosomal protein S19 [K02965]
* Desru_1128: ribosomal protein S20 [K02968]
* Desru_1143: ribosomal protein S21 [K02970]
* Desru_0287: ribosomal protein L1 [K02863]
* Desru_0301: ribosomal protein L2 [K02886]
* Desru_0298: 50S ribosomal protein L3 [K02906]
* Desru_0299: ribosomal protein L4/L1e [K02926]
* Desru_0310: 50S ribosomal protein L5 [K02931]
* Desru_0313: ribosomal protein L6 [K02933]
* Desru_0289: ribosomal protein L7/L12 [K02935]
* Desru_3878: ribosomal protein L9 [K02939]
* Desru_0288: ribosomal protein L10 [K02864]
* Desru_0286: ribosomal protein L11 [K02867]
* Desru_0338: ribosomal protein L13 [K02871]
* Desru_0308: ribosomal protein L14 [K02874]
* Desru_0317: ribosomal protein L15 [K02876]
* Desru_0305: ribosomal protein L16 [K02878]
* Desru_0327: ribosomal protein L17 [K02879]
* Desru_0314: ribosomal protein L18 [K02881]
* Desru_1804: ribosomal protein L19 [K02884]
* Desru_2472: ribosomal protein L20 [K02887]
* Desru_1032: ribosomal protein L21 [K02888]
* Desru_0303: ribosomal protein L22 [K02890]
* Desru_0300: Ribosomal protein L25/L23 [K02892]
* Desru_0309: ribosomal protein L24 [K02895]
* Desru_0178: ribosomal 5S rRNA E-loop binding protein Ctc/L25/TL5 [K02897]
* Desru_1033: ribosomal protein L27 [K02899]
* Desru_1710: ribosomal protein L28 [K02902]
* Desru_0306: ribosomal protein L29 [K02904]
* Desru_0316: ribosomal protein L30 [K02907]
* Desru_3708: ribosomal protein L31 [K02909]
* Desru_1727: ribosomal protein L32 [K02911]
* Desru_0283: ribosomal protein L33 [K02913]
* Desru_3903: ribosomal protein L34 [K02914]
* Desru_2473: ribosomal protein L35 [K02916]
* Desru_0322: ribosomal protein L36 [K02919]
* Desru_0292: ribosomal protein L7Ae/L30e/S12e/Gadd45 [K07590]
* Desru_R0070: 16S ribosomal RNA [K01977]
* Desru_R0022: 16S ribosomal RNA [K01977]
* Desru_R0011: 16S ribosomal RNA [K01977]
* Desru_R0059: 16S ribosomal RNA [K01977]
* Desru_R0001: 16S ribosomal RNA [K01977]
* Desru_R0014: 23S ribosomal RNA [K01980]
* Desru_R0023: 23S ribosomal RNA [K01980]
* Desru_R0002: 23S ribosomal RNA [K01980]
* Desru_R0069: 23S ribosomal RNA [K01980]
* Desru_R0056: 23S ribosomal RNA [K01980]
* Desru_R0003: 5S ribosomal RNA [K01985]
* Desru_R0015: 5S ribosomal RNA [K01985]
* Desru_R0024: 5S ribosomal RNA [K01985]
* Desru_R0068: 5S ribosomal RNA [K01985]
* Desru_R0055: 5S ribosomal RNA [K01985]

Name of this pathway: Ribosome - Desulforamulus ruminis
KEGG pathway dru03010
Class: Genetic Information Processing > Translation
